Phenylacetate degradation in Vibrio galatheae

Class: Aromatic compound metabolism. Proteins placed by automatic annotation (unreviewed entries).

Member: phenylacetate--CoA ligase (EC 6.2.1.30). Genes: TW81_11150 (A0A0F4NIY4)
  2-phenylacetate + ATP + CoA = phenylacetyl-CoA + AMP + diphosphate [RHEA:20956]
